Pathway: Hormone signaling - Ostrinia furnacalis (Asian corn borer)
KEGG pathway ofu04081
Organism: Ostrinia furnacalis (Asian corn borer) (Eukaryotes > Animals > Insects > Lepidoptera)
Genes are placed on KEGG's reference pathway by orthology. The organism may not use every step.
Class: Environmental Information Processing > Signaling molecules and interaction

Interactions and regulation (reference wiring, genes placed by orthology)
- Galphaq group (Galphaq, Gbeta13F, Gbeta5, Ggamma30A) activates Plc21C/norpA.
- Urodilatin activates 114357302 [NPR1]/114365931 [NPR1].
- 114357302 [NPR1]/114365931 [NPR1] activates 3',5'-Cyclic GMP.
- 3',5'-Cyclic GMP activates for/114353143 [PRKG1].
- 114361221 [GNRHR] activates Galphaq group and Gbeta13F group (Gbeta13F, Gbeta5, Ggamma30A, 114360384 [GNAS]).
- Gbeta13F group activates Ac3 group (Ac3, Ac13E, 114365405 [ADCY1], 114363060 [ADCY2], 114355374 [ADCY8]).
- Ac3 group activates 3',5'-Cyclic AMP.
- 3',5'-Cyclic AMP activates Pka-C1 group (Pka-C1, 114355132 [PKA], 114365156 [PKA], 114365157 [PKA], 114365158 [PKA]).
- Dh44-R2 activates Galphaq group, Galphao group (Galphao, Gbeta13F, Gbeta5, Ggamma30A) and Gbeta13F group.
- Galphao group inhibits Ac3 group.
- NGR-A5/114355994 [HCRTR2] activates Galphaq group and Gbeta13F group.
- Dopamine activates Dopr1, 114355468 [DRD2] and the complex of Dopr1 + 114355468 [DRD2].
- 114355468 [DRD2] activates Galphao group.
- Dopr1 activates Gbeta13F group.
- Dopr1 activates Galphaq group.
- Dopr1 binds 114355468 [DRD2].
- Galphao group activates Nos/NOS1.
- 114357258 [INS] group (114357258 [INS], 114361879 [INS], 114362154 [INS], 114363626 [INS], 114363628 [INS]) activates InR/114355967 [INSR].
- InR/114355967 [INSR] activates chico.
- chico activates Pi3K92E/Pi3K21B.
- 114352213 [TSHR] activates Gbeta13F group and Galphaq group.
- hop activates Stat92E.
- NGR-A9 activates Galphaq group and cta group (cta, Gbeta13F, Gbeta5, Ggamma30A).
- cta group activates Rho1.
- 114358051 [SMAD1] activates Med.
- Src64B activates Pi3K92E/Pi3K21B.

Genes
- Galphaq (114352629): guanine nucleotide-binding protein G(q) subunit alpha isoform X1 [K04634]
- Gbeta13F (114356241): guanine nucleotide-binding protein G(I)/G(S)/G(T) subunit beta-1 [K04536]
- Gbeta5 (114363575): uncharacterized protein LOC114363575 isoform X1 [K04539]
- Ggamma30A (114365108): guanine nucleotide-binding protein subunit gamma-e [K04547]
- Plc21C (114361260): 1-phosphatidylinositol 4,5-bisphosphate phosphodiesterase classes I and II [K05858; EC 3.1.4.11]
- norpA (114363851): 1-phosphatidylinositol 4,5-bisphosphate phosphodiesterase isoform X1 [K05858; EC 3.1.4.11]
- 114360384: guanine nucleotide-binding protein G(s) subunit alpha isoform X1 [K04632]
- 114365405: Ca(2+)/calmodulin-responsive adenylate cyclase-like isoform X1 [K08041; EC 4.6.1.1]
- 114363060: adenylate cyclase type 2-like [K08042; EC 4.6.1.1]
- Ac3 (114364732): adenylate cyclase type 3 [K08043; EC 4.6.1.1]
- 114355374: adenylyl cyclase 78C-like [K08048; EC 4.6.1.1]
- Ac13E (114361142): adenylate cyclase type 9 [K08049; EC 4.6.1.1]
- 114355132: cAMP-dependent protein kinase catalytic subunit alpha-like [K04345; EC 2.7.11.11]
- 114365156: cAMP-dependent protein kinase catalytic subunit beta-like [K04345; EC 2.7.11.11]
- 114365157: cAMP-dependent protein kinase catalytic subunit beta-like [K04345; EC 2.7.11.11]
- 114365158: cAMP-dependent protein kinase catalytic subunit 1-like [K04345; EC 2.7.11.11]
- Pka-C1 (114366783): cAMP-dependent protein kinase catalytic subunit 1 [K04345; EC 2.7.11.11]
- Galphao (114363644): guanine nucleotide-binding protein G(o) subunit alpha [K04534]
- 114361221: gonadotropin-releasing hormone II receptor-like [K04280]
- Dh44-R2 (114363887): diuretic hormone receptor isoform X1 [K04578]
- NGR-A5 (114352001): orexin receptor type 1-like [K04239]
- 114355994: orexin receptor type 1-like [K04239]
- 114352213: follicle-stimulating hormone receptor-like [K04249]
- hop (114357412): tyrosine-protein kinase hopscotch [K04447; EC 2.7.10.2]
- Stat92E (114354585): signal transducer and activator of transcription 5B isoform X1 [K11224]
- kar (114360103): monocarboxylate transporter 10 [K08187]
- Src64B (114361175): tyrosine-protein kinase Src64B-like [K05704; EC 2.7.10.2]
- 114357302: atrial natriuretic peptide receptor 1 [K12323; EC 4.6.1.2]
- 114365931: receptor-type guanylate cyclase gcy-28-like [K12323; EC 4.6.1.2]
- for (114351338): cGMP-dependent protein kinase, isozyme 2 forms cD5/T2-like isoform X1 [K07376; EC 2.7.11.12]
- 114353143: cGMP-dependent protein kinase, isozyme 1-like [K07376; EC 2.7.11.12]
- Dopr1 (114359956): dopamine receptor 1-like [K04144]
- 114355468: dopamine D2-like receptor [K04145]
- Nos (114365595): nitric oxide synthase-like protein [K13240; EC 1.14.13.39]
- NOS1 (114365602): nitric oxide synthase-like isoform X1 [K13240; EC 1.14.13.39]
- chico (114361067): insulin receptor substrate 1 [K16172]
- Pi3K92E (114366083): phosphatidylinositol 4,5-bisphosphate 3-kinase catalytic subunit delta isoform [K00922; EC 2.7.1.153]
- Pi3K21B (114365514): phosphatidylinositol 3-kinase regulatory subunit gamma [K02649]
- 114357258: bombyxin B-6-like [K04526]
- 114361879: bombyxin A-3 homolog [K04526]
- 114362154: bombyxin A-1 homolog [K04526]
- 114363626: bombyxin C-1-like [K04526]
- 114363628: bombyxin B-10-like [K04526]
- InR (114351742): insulin-like receptor [K04527; EC 2.7.10.1]
- 114355967: insulin receptor-like [K04527; EC 2.7.10.1]
- cta (114362424): guanine nucleotide-binding protein subunit alpha homolog [K04346]
- Rho1 (114350995): ras-like GTP-binding protein Rho1 isoform X1 [K04513]
- NGR-A9 (114353538): cholecystokinin receptor type A-like [K04194]
- 114360911: activin receptor type-1-like [K04675; EC 2.7.11.30]
- tkv (114350021): bone morphogenetic protein receptor type-1B isoform X1 [K13578; EC 2.7.11.30]
- 114358051: protein mothers against dpp [K04676]
- Med (114350064): mothers against decapentaplegic homolog 4 [K04501]
- AdipoR (114355949): adiponectin receptor protein [K07297]
- Lkb1 (114360557): serine/threonine-protein kinase STK11 isoform X1 [K07298; EC 2.7.11.1]
- NGR-A21 (114354834): gonadotropin-releasing hormone receptor [K28250]
- AkhR (114357166): gonadotropin-releasing hormone receptor [K28251]
- 114359624: gonadotropin-releasing hormone II receptor-like [K28251]
